Organism: Acer truncatum
Source: MapMan bin assignment (PLAZA 5.0)

Acetic acid biosynthesis (6):
Atru.chr10.1707, Atru.chr11.2004, Atru.chr13.1707, Atru.chr3.4170, Atru.chr4.853, Atru.chr8.2280_Atru.chr8.2281

Lactic acid (2):
Atru.chr9.1341, Atru.chr9.1342

MapMan bin: Carbohydrate metabolism > fermentation
Identifier: 3.11
Parent bin: Carbohydrate metabolism
Child terms with annotated genes: Carbohydrate metabolism > fermentation > acetic acid biosynthesis (6); Carbohydrate metabolism > fermentation > lactic acid fermentation (2)
